PpGpp biosynthesis in Lentzea albidocapillata

Class: Purine metabolism. Proteins placed by automatic annotation (unreviewed entries).

Sub-pathway: ppGpp from GTP
Step 1 of 2: GTP diphosphokinase (EC 2.7.6.5). Genes: SAMN05660733_05146 (A0A1W2F6E2)
  GTP + ATP = guanosine 3'-diphosphate 5'-triphosphate + AMP [RHEA:22088]
